Pyruvate fermentation to lactate in Larus smithsonianus

Class: Fermentation. Proteins placed by automatic annotation (unreviewed entries).

Sub-pathway: (S)-lactate from pyruvate
Step 1 of 1: L-lactate dehydrogenase (EC 1.1.1.27). Genes: Ldhb (LARSMI_R05761, A0A852GQ17), Ldha (LARSMI_R10542, A0A852GVF1)
  (S)-lactate + NAD(+) = pyruvate + NADH + H(+) [RHEA:23444]
